AMP biosynthesis via de novo pathway in Achromobacter insolitus

Class: Purine metabolism. Proteins placed by automatic annotation (unreviewed entries).

Sub-pathway: AMP from IMP
Step 1 of 2: adenylosuccinate synthase (EC 6.3.4.4). Genes: purA (LMG6000_06232, A0A6S7FA28)
  IMP + L-aspartate + GTP = N(6)-(1,2-dicarboxyethyl)-AMP + GDP + phosphate + 2 H(+) [RHEA:15753]
Step 2 of 2: adenylosuccinate lyase (EC 4.3.2.2). Genes: purB (LMG6000_05750, A0A6S7FDE3)
  (2S)-2-[5-amino-1-(5-phospho-beta-D-ribosyl)imidazole-4-carboxamido]succinate = 5-amino-1-(5-phospho-beta-D-ribosyl)imidazole-4-carboxamide + fumarate [RHEA:23920]
  N(6)-(1,2-dicarboxyethyl)-AMP = fumarate + AMP [RHEA:16853]
